A KEGG organism pathway
Organism: Gemella sanguinis (Prokaryotes > Bacteria > Bacilli > Gemella)
Projected from a reference pathway through KEGG orthologs, so not all of it need apply to this organism.
Only part of this genome's gene assignments is listed here.

Genes
  secA (FOC50_00415): preprotein translocase subunit SecA [K03070; EC 7.4.2.8]
  secE (FOC50_00245): preprotein translocase subunit SecE [K03073]
  secG (FOC50_01390): preprotein translocase subunit SecG [K03075]
  secY (FOC50_05085): preprotein translocase subunit SecY [K03076]
  ftsY (FOC50_01195): fused signal recognition particle receptor [K03110]
  tatC (FOC50_06315): sec-independent protein translocase protein TatC [K03118]
  yajC (FOC50_01155): preprotein translocase subunit YajC [K03210]
  yidC (FOC50_07145): YidC/Oxa1 family membrane protein insertase [K03217]
  secD (FOC50_00775): SecD/SecF fusion protein [K12257]

This pathway is Bacterial secretion system - Gemella sanguinis.
KEGG pathway gsa03070
Class: Environmental Information Processing > Membrane transport

Gram-negative bacteria secrete a wide range of proteins whose functions include biogenesis of organelles, such as pilli and flagella, nutrient acquisition, virulence, and efflux of drugs and other toxins. Six distinct secretion systems have been shown to mediate protein export through the inner and outer membranes of Gram-negative bacteria. These pathways are highly conserved throughout the Gram-negative bacterial species. In Gram-positive bacteria, secreted proteins are commonly translocated across the single membrane by the Sec pathway or the two-arginine (Tat) pathway.
